A KEGG organism pathway
Organism: Acidaminococcus timonensis (Prokaryotes > Bacteria > other Bacillota > Acidaminococcus)
The steps and any description are KEGG's general ones. This genome's genes are matched to them by orthology.
Only part of this genome's gene assignments is listed here.

Reaction sequence 1 (genes listed for only part of it)
1. IMP => N6-(1,2-Dicarboxyethyl)-AMP. GTP + IMP + L-Aspartate <=> GDP + Orthophosphate + N6-(1,2-Dicarboxyethyl)-AMP (R01135, EC 6.3.4.4). Catalysed by adenylosuccinate synthase: purA (ACFWTX_05945).
2. N6-(1,2-Dicarboxyethyl)-AMP => AMP. N6-(1,2-Dicarboxyethyl)-AMP <=> Fumarate + AMP (R01083, EC 4.3.2.2). Catalysed by adenylosuccinate lyase: purB (ACFWTX_05950).
3. AMP <=> ADP. Reaction R00127 or R00333.
4. ADP <=> ATP. Reaction R00331.

Further reactions
5-Phospho-alpha-D-ribose 1-diphosphate + L-Glutamine => 5-Phosphoribosylamine. 5-Phosphoribosylamine + Diphosphate + L-Glutamate <=> L-Glutamine + 5-Phospho-alpha-D-ribose 1-diphosphate + H2O (R01072, EC 2.4.2.14). Catalysed by amidophosphoribosyltransferase: purF (ACFWTX_09845).
5'-Phosphoribosyl-N-formylglycinamide => 2-(Formamido)-N1-(5'-phosphoribosyl)acetamidine. ATP + 5'-Phosphoribosyl-N-formylglycinamide + L-Glutamine + H2O <=> ADP + Orthophosphate + 2-(Formamido)-N1-(5'-phosphoribosyl)acetamidine + L-Glutamate (R04463, EC 6.3.5.3). Catalysed by phosphoribosylformylglycinamidine synthase: purD (ACFWTX_10515).
1-(5'-Phosphoribosyl)-5-amino-4-(N-succinocarboxamide)-imidazole <=> 1-(5'-Phosphoribosyl)-5-amino-4-imidazolecarboxamide. 1-(5'-Phosphoribosyl)-5-amino-4-(N-succinocarboxamide)-imidazole <=> Fumarate + 1-(5'-Phosphoribosyl)-5-amino-4-imidazolecarboxamide (R04559, EC 4.3.2.2). Catalysed by adenylosuccinate lyase: purB.
Xanthosine 5'-phosphate => GMP. ATP + Xanthosine 5'-phosphate + Ammonia <=> AMP + Diphosphate + GMP (R01230, EC 6.3.5.2). Catalysed by GMP synthase (glutamine-hydrolysing): guaA (ACFWTX_09190).
Xanthosine 5'-phosphate => GMP. ATP + Xanthosine 5'-phosphate + L-Glutamine + H2O <=> AMP + Diphosphate + GMP + L-Glutamate (R01231, EC 6.3.5.2). Catalysed by GMP synthase (glutamine-hydrolysing): guaA.
D-Ribose 5-phosphate => 5-Phospho-alpha-D-ribose 1-diphosphate. ATP + D-Ribose 5-phosphate <=> AMP + 5-Phospho-alpha-D-ribose 1-diphosphate (R01049, EC 2.7.6.1). Catalysed by ribose-phosphate pyrophosphokinase: prs (ACFWTX_02630).
Hypoxanthine => IMP. IMP + Diphosphate <=> Hypoxanthine + 5-Phospho-alpha-D-ribose 1-diphosphate (R01132, EC 2.4.2.8). Catalysed by hypoxanthine phosphoribosyltransferase: hpt (ACFWTX_03050).
Xanthine => Xanthosine 5'-phosphate. Xanthosine 5'-phosphate + Diphosphate <=> Xanthine + 5-Phospho-alpha-D-ribose 1-diphosphate (R02142, EC 2.4.2.22, 2.4.2.8). Catalysed by hypoxanthine phosphoribosyltransferase: hpt; xanthine phosphoribosyltransferase: xpt (ACFWTX_06210).
ATP => AMP. ATP + H2O <=> AMP + Diphosphate (R00087, EC 3.6.1.9). Catalysed by nucleoside triphosphate diphosphatase: mazG (ACFWTX_03735).
Guanine => GMP. GMP + Diphosphate <=> Guanine + 5-Phospho-alpha-D-ribose 1-diphosphate (R01229, EC 2.4.2.22, 2.4.2.8). Catalysed by hypoxanthine phosphoribosyltransferase: hpt; xanthine phosphoribosyltransferase: xpt.
N6-Succino-2-amino-2'-deoxyadenylate => dZMP. N6-Succino-2-amino-2'-deoxyadenylate <=> dZMP + Fumarate (R12851, EC 4.3.2.2). Catalysed by adenylosuccinate lyase: purB.
GTP => GMP. GTP + H2O <=> GMP + Diphosphate (R00426, EC 3.6.1.9). Catalysed by nucleoside triphosphate diphosphatase: mazG.
ITP => IMP. ITP + H2O <=> IMP + Diphosphate (R00720, EC 3.6.1.66, 3.6.1.8). Catalysed by nucleoside triphosphate diphosphatase: mazG.

This pathway is Purine metabolism - Acidaminococcus timonensis.
KEGG pathway atio00230
Class: Metabolism > Nucleotide metabolism

Modules complete in this genome
PRPP biosynthesis, ribose-5P => PRPP (M00005)
